Gluconeogenesis in Chitinophaga flava

Class: Carbohydrate biosynthesis. Proteins placed by automatic annotation (unreviewed entries).

Member: glucose-6-phosphate isomerase (EC 5.3.1.9). Genes: pgi (DF182_30560, A0A365XYL4)
  alpha-D-glucose 6-phosphate = beta-D-fructose 6-phosphate [RHEA:11816]
Member: triose-phosphate isomerase (EC 5.3.1.1). Genes: tpiA (DF182_22200, A0A365XSX6)
  D-glyceraldehyde 3-phosphate = dihydroxyacetone phosphate [RHEA:18585]
Member: phosphoenolpyruvate carboxykinase (ATP) (EC 4.1.1.49). Genes: pckA (DF182_08520, A0A365Y2S9)
  oxaloacetate + ATP = phosphoenolpyruvate + ADP + CO2 [RHEA:18617]
